AGORA2 Selenomonas noxia F0398, a genome-scale metabolic model of Selenomonas noxia F0398: subsystems with one or two reactions

1. 3-Hydroxypropionyl-CoA hydro-lyase
   3-hydroxypropanoyl-CoA(4-) <-> Water + acryloyl-CoA(4-)  (cytosol)
   Genes: HMPREF9432_RS08635
Subsystem: Carbon fixation pathways in prokaryotes

1. arabinose-5-phosphate isomerase, EC 5.3.1.13
   D-ribulose 5-phosphate(2-) <-> D-Arabinose 5-phosphate  (cytosol)
   Genes: HMPREF9432_RS01860 or HMPREF9432_RS08760
Subsystem: Pentose and glucuronate interconversions

1. 2 aminoethylphosphonate pyruvate transaminase, EC 2.6.1.37
   (2-Aminoethyl)phosphonate + Pyruvate -> L-alanine + Phosphonoacetaldehyde  (cytosol)
   Genes: HMPREF9432_RS05915
Subsystem: Phosphonate and phosphinate metabolism

1. Alanyl Aminopeptidase (Cys-Gly), EC 3.4.11.1, 3.4.11.2, 3.4.11.23, 3.4.13.-, 3.4.13.18
   L-cysteinylglycine + Water -> L-cysteine + Glycine  (cytosol)
   Genes: HMPREF9432_RS07655 or HMPREF9432_RS05090 or HMPREF9432_RS09010
2. Gamma-glutamyltransferase, EC 2.3.2.2
   L-cysteinylglycine + L-glutamate -> Reduced glutathione + Water  (cytosol)
Subsystem: Glutathione metabolism

1. Cytidine Deaminase (Gemcitabine)
   Gemcitabine + Water + proton -> 2,2-Difluorodeoxyuridine + Ammonium  (cytosol)
   Genes: 702437.3.456.peg
Subsystem: Drug metabolism

1. Glucose-1-Phosphate Thymidylyltransferase, EC 2.7.7.24
   dTTP + D-Glucose 1-phosphate + proton -> dTDP-glucose(2-) + Diphosphate  (cytosol)
   Genes: HMPREF9432_RS00010
2. DTDPglucose 4, 6-Dehydratase, EC 4.2.1.46
   dTDP-glucose(2-) -> dTDP-4-dehydro-6-deoxy-alpha-D-glucose(2-) + Water  (cytosol)
   Genes: HMPREF9432_RS09655
Subsystem: Nucleotide sugar metabolism

1. glutamyl-tRNA reductase, EC 1.2.1.70
   L-Glutamyl-tRNA(Glu) + proton + Nicotinamide adenine dinucleotide phosphate - reduced -> L-Glutamate 1-semialdehyde + Nicotinamide adenine dinucleotide phosphate + tRNA (Glu)  (cytosol)
   Genes: HMPREF9432_RS04120
2. Glutamyl-tRNA synthetase, EC 6.1.1.17
   ATP + L-glutamate + tRNA (Glu) -> AMP + L-Glutamyl-tRNA(Glu) + Diphosphate  (cytosol)
   Genes: HMPREF9432_RS08520
Subsystem: tRNA Charging

1. GTP Cyclohydrolase I, EC 3.5.4.16
   GTP + Water -> 7,8-dihydroneopterin 3-triphosphate(4-) + Formate + proton  (cytosol)
   Genes: HMPREF9432_RS09500 or HMPREF9432_RS10065
Subsystem: Tetrahydrobiopterin metabolism

1. Carboxylic Acid Dissociation, EC 4.2.1.1
   Carbon dioxide + Water <-> proton + Bicarbonate  (cytosol)
   Genes: HMPREF9432_RS01445
Subsystem: Miscellaneous

1. malate decarboxylating oxidoreductase (decarboxylating), EC 1.1.1.83
   D-Malate + Nicotinamide adenine dinucleotide -> Carbon dioxide + Nicotinamide adenine dinucleotide - reduced + Pyruvate  (cytosol)
   Genes: HMPREF9432_RS03655 and HMPREF9432_RS03655
Subsystem: Butanoate metabolism

1. Nitrogenase, EC 1.19.6.1
   16 ATP + 8 Reduced ferredoxin + 16 Water + 2 Nitrogen -> 16 ADP + 8 Oxidized ferredoxin + 2 Hydrogen + 12 proton + 4 Ammonium + 16 hydrogenphosphate  (cytosol)
   Genes: HMPREF9432_RS09425
Subsystem: Nitrogen metabolism

1. Oxaloacetate Decarboxylase, EC 1.1.1.38, 1.1.1.40, 4.1.1.-, 4.1.1.3
   proton + Oxaloacetate -> Carbon dioxide + Pyruvate  (cytosol)
   Genes: HMPREF9432_RS02085 or HMPREF9432_RS02845
2. ATP:(R)-Glycerate 3-Phosphotransferase Ec:2.7.1.31
   ATP + D-glycerate -> 3-Phospho-D-glycerate + ADP + proton  (cytosol)
   Genes: HMPREF9432_RS06615
Subsystem: Unassigned

1. Inorganic Diphosphatase, EC 3.6.1.1
   Water + Diphosphate -> proton + 2 hydrogenphosphate  (cytosol)
   Genes: HMPREF9432_RS03985
Subsystem: Oxidative phosphorylation

1. raffinose hydrolyzing enzyme, EC 3.2.1.26
   Water + Raffinose -> D-Fructose + Melibiose  (cytosol)
   Genes: HMPREF9432_RS07670
Subsystem: Plant polysaccharide degradation

1. Peptide-methionine thioredoxin-disulfide S-oxidoreductase
   Water + Peptide-L-methionine + Oxidized thioredoxin <-> Peptide-L-methionine (R)-S-oxide + Reduced thioredoxin  (cytosol)
   Genes: HMPREF9432_RS09475
Subsystem: Others

1. Thioredoxin reductase (EC 1.8.1.9)
   proton + Nicotinamide adenine dinucleotide phosphate - reduced + Oxidized thioredoxin <-> Nicotinamide adenine dinucleotide phosphate + Reduced thioredoxin  (cytosol)
   Genes: HMPREF9432_RS05690 or HMPREF9432_RS02335
Subsystem: Sulfur metabolism